Organism: Populus trichocarpa
Source: PlantGSEA

Genes (4):
Potri.001G416300 Potri.004G031600 Potri.011G031200 Potri.011G131900

Gene list: KEGG_KINESIN_FAMILY_MEMBER_C1
kinesin family member C1
